Glycolysis / Gluconeogenesis in Schizophyllum commune (strain H4-8 / FGSC 9210)
Subsystem of Path2Models BMID000000140610, a genome-scale metabolic model of Schizophyllum commune (strain H4-8 / FGSC 9210). It holds 41 reactions and 45 genes.
The model assigns no subsystems; reactions are grouped by the KEGG pathway of their KEGG reaction, so a group may be only a fragment of its pathway. Arrows are two-way because the pipeline did not curate directions.

1. D-fructose-1,6-bisphosphate D-glyceraldehyde-3-phosphate-lyase (glycerone-phosphate-forming), EC 4.1.2.13
   D-fructofuranose 1,6-bisphosphate(4-) <-> D-glyceraldehyde 3-phosphate + glycerone phosphate  (intracellular)
   Genes: SCHCODRAFT_02629535 [SCHCODRAFT_56855] or SCHCODRAFT_02615209 [SCHCODRAFT_75321]

2. D-glyceraldehyde-3-phosphate:NAD+ oxidoreductase (phosphorylating), EC 1.2.1.12, 1.2.1.13, 1.2.1.59
   H(+) + NADH(2-) + 3-phosphonato-D-glyceroyl phosphate(4-) <-> D-glyceraldehyde 3-phosphate + NAD(+) + phosphate  (intracellular)
   Genes: SCHCODRAFT_02638699 [SCHCODRAFT_78936]

3. D-glyceraldehyde-3-phosphate aldose-ketose-isomerase, EC 5.3.1.1
   glycerone phosphate <-> D-glyceraldehyde 3-phosphate  (intracellular)
   Genes: SCHCODRAFT_02642095 [SCHCODRAFT_71461]

4. D-glyceraldehyde-3-phosphate:NADP+ oxidoreductase (phosphorylating), EC 1.2.1.13, 1.2.1.59
   H(+) + 3-phosphonato-D-glyceroyl phosphate(4-) + NADPH <-> NADP(+) + D-glyceraldehyde 3-phosphate + phosphate  (intracellular)
   Genes: SCHCODRAFT_02638699 [SCHCODRAFT_78936]

5. Acetaldehyde:NADP+ oxidoreductase, EC 1.2.1.3, 1.2.1.4, 1.2.1.5
   H2O + NADP(+) + acetaldehyde <-> 2 H(+) + acetate + NADPH  (intracellular)
   Genes: SCHCODRAFT_02606953 [SCHCODRAFT_65657] or SCHCODRAFT_02629080 [SCHCODRAFT_68486] or SCHCODRAFT_02622747 [SCHCODRAFT_83849]

6. Acetaldehyde:NAD+ oxidoreductase, EC 1.17.1.4, 1.2.1.18, 1.2.1.19, 1.2.1.21, 1.2.1.22, 1.2.1.24, 1.2.1.28, 1.2.1.3, 1.2.1.31, 1.2.1.32, 1.2.1.36, 1.2.1.39, 1.2.1.41, 1.2.1.46, 1.2.1.47, 1.2.1.48, 1.2.1.5, 1.2.1.69, 1.2.1.8, 1.5.1.12
   H2O + acetaldehyde + NAD(+) <-> 2 H(+) + NADH(2-) + acetate  (intracellular)
   Genes: SCHCODRAFT_02606953 [SCHCODRAFT_65657] or SCHCODRAFT_02629080 [SCHCODRAFT_68486] or SCHCODRAFT_02622747 [SCHCODRAFT_83849]

7. Acetate:CoA ligase (AMP-forming), EC 6.2.1.1
   diphosphate(3-) + AMP + acetyl-CoA(4-) <-> CoA + acetate + ATP  (intracellular)
   Genes: SCHCODRAFT_02628260 [SCHCODRAFT_77294]

8. Acetate:CoA ligase (ADP-forming), EC 6.2.1.13
   CoA + acetate + ATP <-> acetyl-CoA(4-) + ADP + phosphate  (intracellular)
   Genes: SCHCODRAFT_02628260 [SCHCODRAFT_77294]

9. acetyl-CoA:enzyme N6-(dihydrolipoyl)lysine S-acetyltransferase, EC 2.3.1.12
   dihydrolipoylprotein + acetyl-CoA(4-) <-> CoA + [Dihydrolipoyllysine-residue acetyltransferase] S-acetyldihydrolipoyllysine  (intracellular)
   Genes: SCHCODRAFT_02609793 [SCHCODRAFT_81014] or SCHCODRAFT_02499212 [SCHCODRAFT_48740] or SCHCODRAFT_02626643 [SCHCODRAFT_76560] or SCHCODRAFT_02643648 [SCHCODRAFT_79608] or SCHCODRAFT_02608798 [SCHCODRAFT_84343]

10. R03270, EC 1.2.4.1
   H(+) + [Dihydrolipoyllysine-residue acetyltransferase] S-acetyldihydrolipoyllysine + Thiamine diphosphate <-> 2-Hydroxyethyl-ThPP + Enzyme N6-(lipoyl)lysine  (intracellular)
   Genes: SCHCODRAFT_02499212 [SCHCODRAFT_48740] or SCHCODRAFT_02608798 [SCHCODRAFT_84343] or SCHCODRAFT_02626643 [SCHCODRAFT_76560] or SCHCODRAFT_02643648 [SCHCODRAFT_79608] or SCHCODRAFT_02609793 [SCHCODRAFT_81014]

11. R00755, EC 4.1.1.1
   H(+) + acetaldehyde + Thiamine diphosphate <-> 2-Hydroxyethyl-ThPP  (intracellular)
   Genes: SCHCODRAFT_02626643 [SCHCODRAFT_76560]

12. pyruvate:thiamin diphosphate acetaldehydetransferase (decarboxylating), EC 1.2.4.1, 2.2.1.6, 4.1.1.1
   H(+) + H(+) + pyruvate + Thiamine diphosphate <-> CO(2) + 2-Hydroxyethyl-ThPP  (intracellular)
   Genes: SCHCODRAFT_02626643 [SCHCODRAFT_76560] or SCHCODRAFT_02499212 [SCHCODRAFT_48740] or SCHCODRAFT_02608798 [SCHCODRAFT_84343] or SCHCODRAFT_02608404 [SCHCODRAFT_73939] or SCHCODRAFT_02511095 [SCHCODRAFT_85799] or SCHCODRAFT_02643648 [SCHCODRAFT_79608] or SCHCODRAFT_02609793 [SCHCODRAFT_81014]

13. ATP:oxaloacetate carboxy-lyase (transphosphorylating;phosphoenolpyruvate-forming), EC 4.1.1.49
   CO(2) + ADP + phosphoenolpyruvate <-> ATP + oxaloacetate  (intracellular)
   Genes: SCHCODRAFT_02625339 [SCHCODRAFT_15902] or SCHCODRAFT_02633389 [SCHCODRAFT_82854]

14. GTP:oxaloacetate carboxy-lyase (adding GTP;phosphoenolpyruvate-forming), EC 4.1.1.32
   H(+) + oxaloacetate + GTP <-> CO(2) + GDP(2-) + phosphoenolpyruvate  (intracellular)
   Genes: SCHCODRAFT_02625339 [SCHCODRAFT_15902] or SCHCODRAFT_02633389 [SCHCODRAFT_82854]

15. pyruvate:ferredoxin 2-oxidoreductase (CoA-acetylating), EC 1.2.7.-, 1.2.7.1
   H(+) + CO(2) + reduced ferredoxin + acetyl-CoA(4-) <-> CoA + oxidized ferredoxin + pyruvate  (intracellular)
   Genes: SCHCODRAFT_02499212 [SCHCODRAFT_48740] or SCHCODRAFT_02643648 [SCHCODRAFT_79608] or SCHCODRAFT_02609793 [SCHCODRAFT_81014] or SCHCODRAFT_02608798 [SCHCODRAFT_84343]

16. ATP:pyruvate 2-O-phosphotransferase, EC 2.7.1.40
   pyruvate + ATP <-> H(+) + ADP + phosphoenolpyruvate  (intracellular)
   Genes: SCHCODRAFT_02612068 [SCHCODRAFT_73013] or SCHCODRAFT_02606654 [SCHCODRAFT_74436]

17. 2-phospho-D-glycerate hydro-lyase (phosphoenolpyruvate-forming), EC 4.2.1.11
   H2O + phosphoenolpyruvate <-> 2-phospho-D-glycerate  (intracellular)
   Genes: SCHCODRAFT_02613683 [SCHCODRAFT_72595]

18. 2-Phospho-D-glycerate 2,3-phosphomutase, EC 5.4.2.1, 5.4.2.4
   3-phospho-D-glycerate <-> 2-phospho-D-glycerate  (intracellular)
   Genes: SCHCODRAFT_02661978 [SCHCODRAFT_105103] or SCHCODRAFT_02642663 [SCHCODRAFT_70775] or SCHCODRAFT_073047 [SCHCODRAFT_73047]

19. ITP:oxaloacetate carboxy-lyase (adding ITP; phosphoenolpyruvate-forming), EC 4.1.1.32, 4.1.1.49
   H(+) + CO(2) + phosphoenolpyruvate + IDP <-> ITP(3-) + oxaloacetate  (intracellular)
   Genes: SCHCODRAFT_02625339 [SCHCODRAFT_15902] or SCHCODRAFT_02633389 [SCHCODRAFT_82854]

20. (S)-Lactate:NAD+ oxidoreductase, EC 1.1.1.27
   H(+) + NADH(2-) + pyruvate <-> (S)-lactate + NAD(+)  (intracellular)
   Genes: SCHCODRAFT_02582924 [SCHCODRAFT_57415]

21. ethanol:NAD+ oxidoreductase, EC 1.1.1.1, 1.1.1.6, 1.1.1.71, 1.1.1.78
   H(+) + NADH(2-) + acetaldehyde <-> ethanol + NAD(+)  (intracellular)
   Genes: SCHCODRAFT_02628054 [SCHCODRAFT_110065] or SCHCODRAFT_02618228 [SCHCODRAFT_54429] or SCHCODRAFT_02642124 [SCHCODRAFT_62676] or SCHCODRAFT_02624073 [SCHCODRAFT_72421] or SCHCODRAFT_02636349 [SCHCODRAFT_85910]

22. Ethanol:NADP+ oxidoreductase, EC 1.1.1.1, 1.1.1.184, 1.1.1.191, 1.1.1.2, 1.1.1.21, 1.1.1.215, 1.1.1.263, 1.1.1.265, 1.1.1.283, 1.1.1.71, 1.1.1.72, 1.1.1.79, 1.1.1.91
   H(+) + NADPH + acetaldehyde <-> ethanol + NADP(+)  (intracellular)
   Genes: SCHCODRAFT_02628054 [SCHCODRAFT_110065] or SCHCODRAFT_02618228 [SCHCODRAFT_54429] or SCHCODRAFT_02642124 [SCHCODRAFT_62676] or SCHCODRAFT_02624073 [SCHCODRAFT_72421] or SCHCODRAFT_02636349 [SCHCODRAFT_85910]

23. ethanol:cytochrome c oxidoreductase, EC 1.1.2.8
   2 H(+) + 2 ferrocytochrome c + acetaldehyde <-> 2 ferricytochrome c + ethanol  (intracellular)
   Genes: SCHCODRAFT_02628054 [SCHCODRAFT_110065] or SCHCODRAFT_02618228 [SCHCODRAFT_54429] or SCHCODRAFT_02642124 [SCHCODRAFT_62676] or SCHCODRAFT_02624073 [SCHCODRAFT_72421] or SCHCODRAFT_02636349 [SCHCODRAFT_85910]

24. ethanol:cytochrome c oxidoreductase, EC 1.1.2.7
   2 H(+) + 2 a reduced cytochrome cL + acetaldehyde <-> ethanol + 2 Cytochrome cL  (intracellular)
   Genes: SCHCODRAFT_02628054 [SCHCODRAFT_110065] or SCHCODRAFT_02618228 [SCHCODRAFT_54429] or SCHCODRAFT_02642124 [SCHCODRAFT_62676] or SCHCODRAFT_02624073 [SCHCODRAFT_72421] or SCHCODRAFT_02636349 [SCHCODRAFT_85910]

25. enzyme N6-(dihydrolipoyl)lysine:NAD+ oxidoreductase, EC 1.8.1.4
   H(+) + NADH(2-) + Enzyme N6-(lipoyl)lysine <-> dihydrolipoylprotein + NAD(+)  (intracellular)
   Genes: SCHCODRAFT_02643648 [SCHCODRAFT_79608] or SCHCODRAFT_02614888 [SCHCODRAFT_81665] or SCHCODRAFT_02606733 [SCHCODRAFT_84479] or SCHCODRAFT_02616011 [SCHCODRAFT_107126] or SCHCODRAFT_02607837 [SCHCODRAFT_14057] or SCHCODRAFT_02609150 [SCHCODRAFT_73838] or SCHCODRAFT_02499212 [SCHCODRAFT_48740] or SCHCODRAFT_02626643 [SCHCODRAFT_76560] or SCHCODRAFT_02609793 [SCHCODRAFT_81014] or SCHCODRAFT_02608798 [SCHCODRAFT_84343]

26. ATP:D-fructose-6-phosphate 1-phosphotransferase, EC 2.7.1.11
   H(+) + D-fructofuranose 1,6-bisphosphate(4-) + ADP <-> ATP + beta-D-fructofuranose 6-phosphate(2-)  (intracellular)
   Genes: SCHCODRAFT_02625516 [SCHCODRAFT_82322] or SCHCODRAFT_02607718 [SCHCODRAFT_74131]

27. D-Fructose-1,6-bisphosphate 1-phosphohydrolase, EC 3.1.3.11
   H2O + D-fructofuranose 1,6-bisphosphate(4-) <-> beta-D-fructofuranose 6-phosphate(2-) + phosphate  (intracellular)
   Genes: SCHCODRAFT_02607718 [SCHCODRAFT_74131] or SCHCODRAFT_02625516 [SCHCODRAFT_82322]

28. alpha-D-Glucose 6-phosphate ketol-isomerase, EC 5.3.1.9
   beta-D-fructofuranose 6-phosphate(2-) <-> alpha-D-glucose 6-phosphate(2-)  (intracellular)
   Genes: SCHCODRAFT_02512665 [SCHCODRAFT_78688]

29. alpha-D-Glucose 1-phosphate 1,6-phosphomutase, EC 5.4.2.10, 5.4.2.2, 5.4.2.5, 5.4.2.6, 5.4.2.8
   alpha-D-glucose 6-phosphate(2-) <-> alpha-D-glucose 1-phosphate(2-)  (intracellular)
   Genes: SCHCODRAFT_01186967 [SCHCODRAFT_65648] or SCHCODRAFT_076183 [SCHCODRAFT_76183]

30. alpha-D-Glucose 6-phosphate ketol-isomerase, EC 5.1.3.15, 5.3.1.9
   alpha-D-glucose 6-phosphate(2-) <-> beta-D-glucose 6-phosphate(2-)  (intracellular)
   Genes: SCHCODRAFT_02512665 [SCHCODRAFT_78688] or SCHCODRAFT_02611646 [SCHCODRAFT_73134]

31. D-glucose-6-phosphate aldose-ketose-isomerase, EC 5.3.1.9
   beta-D-fructofuranose 6-phosphate(2-) <-> beta-D-glucose 6-phosphate(2-)  (intracellular)
   Genes: SCHCODRAFT_02512665 [SCHCODRAFT_78688]

32. ATP:beta-D-glucose 6-phosphotransferase, EC 2.7.1.1, 2.7.1.2
   H(+) + beta-D-glucose 6-phosphate(2-) + ADP <-> beta-D-glucose + ATP  (intracellular)
   Genes: SCHCODRAFT_02624360 [SCHCODRAFT_72484] or SCHCODRAFT_02616310 [SCHCODRAFT_81799]

33. D-glucose 1-epimerase, EC 5.1.3.3
   beta-D-glucose <-> alpha-D-glucose  (intracellular)
   Genes: SCHCODRAFT_02598960 [SCHCODRAFT_47140] or SCHCODRAFT_02636215 [SCHCODRAFT_59539]

34. ATP:alpha-D-glucose 6-phosphotransferase, EC 2.7.1.1, 2.7.1.2
   H(+) + alpha-D-glucose 6-phosphate(2-) + ADP <-> ATP + alpha-D-glucose  (intracellular)
   Genes: SCHCODRAFT_02624360 [SCHCODRAFT_72484] or SCHCODRAFT_02616310 [SCHCODRAFT_81799]

35. alpha-D-Glucose 6-phosphate phosphohydrolase, EC 3.1.3.9
   H2O + alpha-D-glucose 6-phosphate(2-) <-> phosphate + alpha-D-glucose  (intracellular)
   Genes: SCHCODRAFT_02624360 [SCHCODRAFT_72484] or SCHCODRAFT_02616310 [SCHCODRAFT_81799]

36. Polyphosphate:D-glucose 6-phosphotransferase, EC 2.7.1.63
   an oligophosphate + alpha-D-glucose <-> an oligophosphate + alpha-D-glucose 6-phosphate(2-)  (intracellular)
   Genes: SCHCODRAFT_02624360 [SCHCODRAFT_72484] or SCHCODRAFT_02616310 [SCHCODRAFT_81799]

37. Polyphosphate:D-glucose 6-phosphotransferase, EC 2.7.1.63
   beta-D-glucose + an oligophosphate <-> an oligophosphate + beta-D-glucose 6-phosphate(2-)  (intracellular)
   Genes: SCHCODRAFT_02624360 [SCHCODRAFT_72484] or SCHCODRAFT_02616310 [SCHCODRAFT_81799]

38. ADP:D-glucose 6-phosphotransferase, EC 2.7.1.147
   H(+) + AMP + beta-D-glucose 6-phosphate(2-) <-> beta-D-glucose + ADP  (intracellular)
   Genes: SCHCODRAFT_02624360 [SCHCODRAFT_72484] or SCHCODRAFT_02616310 [SCHCODRAFT_81799]

39. ADP:D-glucose 6-phosphotransferase, EC 2.7.1.147
   H(+) + AMP + alpha-D-glucose 6-phosphate(2-) <-> ADP + alpha-D-glucose  (intracellular)
   Genes: SCHCODRAFT_02624360 [SCHCODRAFT_72484] or SCHCODRAFT_02616310 [SCHCODRAFT_81799]

40. ADP:D-fructose-6-phosphate 1-phosphotransferase, EC 2.7.1.146
   H(+) + AMP + D-fructofuranose 1,6-bisphosphate(4-) <-> ADP + beta-D-fructofuranose 6-phosphate(2-)  (intracellular)
   Genes: SCHCODRAFT_02607718 [SCHCODRAFT_74131] or SCHCODRAFT_02625516 [SCHCODRAFT_82322]

41. ATP:3-phospho-D-glycerate 1-phosphotransferase, EC 2.7.2.3
   3-phosphonato-D-glyceroyl phosphate(4-) + ADP <-> 3-phospho-D-glycerate + ATP  (intracellular)
   Genes: SCHCODRAFT_02606836 [SCHCODRAFT_74370]